Pathway: Ribosome - Theobroma cacao (cacao)
KEGG pathway tcc03010
Organism: Theobroma cacao (cacao) (Eukaryotes > Plants > Eudicots > Mallow family)
The steps and any description are KEGG's general ones. This genome's genes are matched to them by orthology.
Class: Genetic Information Processing > Translation

## Genes
rrn16 (9978167): 16S ribosomal RNA [K26195]
rrn16 (9978195): 16S ribosomal RNA [K26195]
rrn23 (9978170): 23S ribosomal RNA [K26196]
rrn23 (9978192): 23S ribosomal RNA [K26196]
rrn5 (9978172): 5S ribosomal RNA [K28351]
rrn5 (9978190): 5S ribosomal RNA [K28351]
rrn4.5 (9978171): 4.5S ribosomal RNA [K01984]
rrn4.5 (9978191): 4.5S ribosomal RNA [K01984]
P40 (18596289): 40S ribosomal protein SA [K02998]
18589856: 40S ribosomal protein S2-2 [K02981]
18589858: 40S ribosomal protein S2-2 [K02981]
18588135: 40S ribosomal protein S3-3 [K02985]
18588313: 40S ribosomal protein S3-3 [K02985]
18600231: 40S ribosomal protein S3a-1 [K02984]
18603037: 40S ribosomal protein S3a [K02984]
18597469: 40S ribosomal protein S4 [K02987]
18613583: 40S ribosomal protein S4 [K02987]
RPS5A (18599204): 40S ribosomal protein S5 [K02989]
18592125: 40S ribosomal protein S6 [K02991]
18608256: 40S ribosomal protein S6 [K02991]
EMB3010 (18611522): 40S ribosomal protein S6 [K02991]
18602045: 40S ribosomal protein S7 [K02993]
18604142: 40S ribosomal protein S7 [K02993]
18593383: 40S ribosomal protein S8 [K02995]
18612677: 40S ribosomal protein S8 [K02995]
18601490: 40S ribosomal protein S9-2 [K02997]
18604650: 40S ribosomal protein S9-2 [K02997]
18605635: 40S ribosomal protein S10-1 [K02947]
18587746: 40S ribosomal protein S11 [K02949]
18588897: 40S ribosomal protein S11 [K02949]
18614545: 40S ribosomal protein S11 [K02949]
18587865: 40S ribosomal protein S12 [K02951]
18595419: 40S ribosomal protein S12 [K02951]
18605402: 40S ribosomal protein S13 [K02953]
18606355: 40S ribosomal protein S13 [K02953]
18614315: 40S ribosomal protein S13 [K02953]
18590289: 40S ribosomal protein S14 [K02955]
18598283: 40S ribosomal protein S14 [K02955]
18603129: 40S ribosomal protein S15-4 [K02958]
18613217: 40S ribosomal protein S15-4 [K02958]
18586704: 40S ribosomal protein S15a-1 [K02957]
18586706: 40S ribosomal protein S15a-1 [K02957]
RPS15AE (18588444): 40S ribosomal protein S15a-5 [K02957]
18590745: 40S ribosomal protein S15a-1 [K02957]
108663728: 40S ribosomal protein S16-like [K02960]
18602938: 40S ribosomal protein S16 [K02960]
18607961: 40S ribosomal protein S16 [K02960]
18593171: 40S ribosomal protein S17-4 [K02962]
18600828: 40S ribosomal protein S17 [K02962]
RPS18C (18592691): 40S ribosomal protein S18 [K02964]
18592692: 40S ribosomal protein S18 [K02964]
18594923: 40S ribosomal protein S19-3 [K02966]
18604796: 40S ribosomal protein S19-3 [K02966]
18605393: 40S ribosomal protein S20-2 [K02969]
18594909: 40S ribosomal protein S21 [K02971]
18594910: 40S ribosomal protein S21 [K02971]
18600469: 40S ribosomal protein S21-2 [K02971]
18586341: 40S ribosomal protein S23 [K02973]
18597900: 40S ribosomal protein S23 [K02973]
18600246: 40S ribosomal protein S24-1 [K02974]
18602985: 40S ribosomal protein S24-1 [K02974]
18590302: 40S ribosomal protein S25 [K02975]
18607753: 40S ribosomal protein S25-2 [K02975]
18587489: 40S ribosomal protein S26-3 [K02976]
18591083: 40S ribosomal protein S26-3 [K02976]
18600445: 40S ribosomal protein S27-2 [K02978]
18601152: 40S ribosomal protein S27-2 [K02978]
18612322: 40S ribosomal protein S27-2 [K02978]
18609501: ubiquitin-40S ribosomal protein S27a [K02977]
18613776: ubiquitin-40S ribosomal protein S27a [K02977]
18599203: 40S ribosomal protein S28-1 [K02979]
18608068: 40S ribosomal protein S29 [K02980]
18588455: 40S ribosomal protein S30 [K02983]
18596074: 40S ribosomal protein S30 [K02983]
18604259: guanine nucleotide-binding protein subunit beta-like protein [K14753]
PDE338 (18592727): 30S ribosomal protein S1 homolog A [K02945]
RPS1 (18603716): 30S ribosomal protein S1, chloroplastic [K02945]
rps2 (9978092): ribosomal protein S2 [K02967]
rps3 (9978157): ribosomal protein S3 [K02982]
rps4 (9978113): ribosomal protein S4 [K02986]
EMB3113 (18596821): 30S ribosomal protein S5, chloroplastic [K02988]
18599643: uncharacterized LOC18599643 [K02988]
18587379: 30S ribosomal protein S6 [K02990]
18606745: 30S ribosomal protein S6 alpha, chloroplastic [K02990]
rps7 (9978165): ribosomal protein S7 [K02992]
rps7 (9978197): ribosomal protein S7 [K02992]
rps8 (9978154): ribosomal protein S8 [K02994]
RPS9 (18591322): 30S ribosomal protein S9, chloroplastic [K02996]
18599152: 28S ribosomal protein S9, mitochondrial [K02996]
18593314: 30S ribosomal protein S10, chloroplastic [K02946]
NFD3 (18600516): probable ribosomal protein S11, mitochondrial [K02948]
rps11 (9978152): ribosomal protein S11 [K02948]
rps12 (9978143): ribosomal protein S12 [K02950]
rps12 (9978203): ribosomal protein S12 [K02950]
18592262: small ribosomal subunit protein S13, mitochondrial [K02952]
18592264: 30S ribosomal protein S13, chloroplastic [K02952]
rps14 (9978108): ribosomal protein S14 [K02954]
rps15 (9978176): ribosomal protein S15 [K02956]
18588377: 30S ribosomal protein S16 [K02959]
rps16 (9978081): ribosomal protein S16 [K02959]
RPS17 (18595948): 30S ribosomal protein S17, chloroplastic [K02961]
18609263: 30S ribosomal protein S17 [K02961]
rps18 (9978141): ribosomal protein S18 [K02963]
rps19 (9978158): ribosomal protein S19 [K02965]
PRPS20 (18594053): 30S ribosomal protein S20, chloroplastic [K02968]
18609595: uncharacterized LOC18609595 [K02970]
18586412: uncharacterized LOC18586412 [K17402]
18591052: 28S ribosomal protein S29, mitochondrial [K17408]
18604239: 28S ribosomal protein S33, mitochondrial [K17411]
18594007: uncharacterized LOC18594007 [K17413]
GCD1 (18602693): uncharacterized LOC18602693 [K27351]
PSRP2 (18614669): 30S ribosomal protein 2, chloroplastic [K28431]
18602069: 30S ribosomal protein 3, chloroplastic [K19032]
PSRP3/1 (18610513): 30S ribosomal protein 3-1, chloroplastic [K19032]
PSRP4 (18597574): 30S ribosomal protein S31, chloroplastic [K19033]
18607685: 30S ribosomal protein S31, mitochondrial [K19033]
18592651: 60S ribosomal protein L3 [K02925]
18607142: 60S ribosomal protein L3-2 [K02925]
18597888: 60S ribosomal protein L4 [K02930]
18611695: 60S ribosomal protein L4 [K02930]
18602329: 60S ribosomal protein L5 [K02932]
18612577: 60S ribosomal protein L5 [K02932]
18599067: 60S ribosomal protein L6 [K02934]
18599068: 60S ribosomal protein L6 [K02934]
18599116: 60S ribosomal protein L6 [K02934]
18587282: 60S ribosomal protein L7-1 [K02937]
18590033: 60S ribosomal protein L7-4 [K02937]
18595682: 60S ribosomal protein L7-4 [K02937]
18601059: 60S ribosomal protein L7a-1 [K02936]
18605149: 60S ribosomal protein L7a-1 [K02936]
EMB2296 (18610789): 60S ribosomal protein L8 [K02938]
18605916: 60S ribosomal protein L9 [K02940]
18587521: 60S ribosomal protein L10 [K02866]
18591109: 60S ribosomal protein L10 [K02866]
PGY1 (18590320): 60S ribosomal protein L10a [K02865]
18598236: 60S ribosomal protein L10a [K02865]
18596658: 60S ribosomal protein L11-1 [K02868]
RPL16A (18612076): 60S ribosomal protein L11 [K02868]
18590877: 60S ribosomal protein L12-3 [K02870]
18597955: 60S ribosomal protein L12-3 [K02870]
18606931: 60S ribosomal protein L13-1 [K02873]
18612281: 60S ribosomal protein L13-1 [K02873]
18602737: 60S ribosomal protein L13a-4 [K02872]
18612784: 60S ribosomal protein L13a-4 [K02872]
18603248: 60S ribosomal protein L14-2 [K02875]
18613106: 60S ribosomal protein L14-1 [K02875]
18605332: 60S ribosomal protein L15 [K02877]
18606234: 60S ribosomal protein L15-1 [K02877]
18605090: 60S ribosomal protein L17-2 [K02880]
18609027: 60S ribosomal protein L17-2 [K02880]
18600499: 60S ribosomal protein L18-2 [K02883]
18613591: 60S ribosomal protein L18-2 [K02883]
18594476: 60S ribosomal protein L18a-like protein [K02882]
18596518: 60S ribosomal protein L18a [K02882]
18612235: 60S ribosomal protein L18a [K02882]
18603557: 60S ribosomal protein L19-1 [K02885]
18604333: 60S ribosomal protein L19-2 [K02885]
18613620: 60S ribosomal protein L19-1 [K02885]
18597611: 60S ribosomal protein L21-1 [K02889]
18599163: 60S ribosomal protein L21-1 [K02889]
18603524: 60S ribosomal protein L22-3 [K02891]
18613569: 60S ribosomal protein L22-2 [K02891]
108660992: 60S ribosomal protein L23-A-like [K02894]
18603296: 60S ribosomal protein L23 [K02894]
18613077: 60S ribosomal protein L23 [K02894]
18586233: 60S ribosomal protein L23a [K02893]
18590760: 60S ribosomal protein L23A [K02893]
18586592: 60S ribosomal protein L24 [K02896]
RPL24A (18598126): 60S ribosomal protein L24 [K02896]
18603986: probable ribosome biogenesis protein RLP24 [K02896]
18605517: 60S ribosomal protein L24 [K02896]
LOC18599319 (18599319): 60S ribosomal protein L26-1 [K02898]
18611285: 60S ribosomal protein L26-1 [K02898]
18611812: 60S ribosomal protein L27-3 [K02901]
18612256: 60S ribosomal protein L27-3 [K02901]
18603983: 60S ribosomal protein L27a-3 [K02900]
18609553: 60S ribosomal protein L27a-3 [K02900]
18588446: 60S ribosomal protein L28-2 [K02903]
18596095: 60S ribosomal protein L28-1 [K02903]
18603616: 60S ribosomal protein L29-1 [K02905]
18613681: 60S ribosomal protein L29-1 [K02905]
18590842: 60S ribosomal protein L30 [K02908]
18611638: 60S ribosomal protein L30 [K02908]
18588452: 60S ribosomal protein L31 [K02910]
18614649: 60S ribosomal protein L31 [K02910]
108661194: 60S ribosomal protein L32-1-like [K02912]
108661787: 60S ribosomal protein L32-1-like [K02912]
18596571: 60S ribosomal protein L32-1 [K02912]
18612663: 60S ribosomal protein L32-1 [K02912]
18601504: 60S ribosomal protein L34 [K02915]
18604675: 60S ribosomal protein L34 [K02915]
18610405: 60S ribosomal protein L34 [K02915]
18586260: 60S ribosomal protein L35 [K02918]
18590768: 60S ribosomal protein L35 [K02918]
18597835: 60S ribosomal protein L35 [K02918]
18585956: 60S ribosomal protein L35a-1 [K02917]
18597616: 60S ribosomal protein L35a-3 [K02917]
18605583: 60S ribosomal protein L36-2 [K02920]
18614144: 60S ribosomal protein L36-3 [K02920]
18587921: 60S ribosomal protein L37-1 [K02922]
18595931: 60S ribosomal protein L37-3 [K02922]
18606129: 60S ribosomal protein L37a [K02921]
18614537: 60S ribosomal protein L37a [K02921]
18602439: 60S ribosomal protein L38 [K02923]
18587731: 60S ribosomal protein L39 [K02924]
18587895: 60S ribosomal protein L39-3 [K02924]
UBQ1 (18598282): ubiquitin-60S ribosomal protein L40 [K02927]
18605830: ubiquitin-60S ribosomal protein L40 [K02927]
18596346: 60S ribosomal protein L44 [K02929]
18608503: 60S ribosomal protein L44 [K02929]
18585915: 60S acidic ribosomal protein P0 [K02941]
18590520: 60S acidic ribosomal protein P0-2 [K02941]
108661092: 60S acidic ribosomal protein P1-like [K02942]
18605854: 60S acidic ribosomal protein P1 [K02942]
18613894: 60S acidic ribosomal protein P1 [K02942]
18590362: 60S acidic ribosomal protein P2B [K02943]
18590363: 60S acidic ribosomal protein P2B [K02943]
18598192: 60S acidic ribosomal protein P2-4 [K02943]
18602047: 60S acidic ribosomal protein P2 [K02943]
18589342: 60S acidic ribosomal protein P3 [K28397]
EMB3126 (18614589): 50S ribosomal protein L1, chloroplastic [K02863]
rpl2 (9978159): ribosomal protein L2 [K02886]
18599736: 50S ribosomal protein L3, chloroplastic [K02906]
RPL3P (18603772): 50S ribosomal protein L3-2, chloroplastic [K02906]
RPL4 (18590532): 50S ribosomal protein L4, chloroplastic [K02926]
18597222: 50S ribosomal protein L4 [K02926]
18614086: 50S ribosomal protein L5, chloroplastic [K02931]
18602646: 60S ribosomal protein L6, mitochondrial [K02933]
EMB2394 (18610090): 50S ribosomal protein L6, chloroplastic [K02933]
18586725: 50S ribosomal protein L9 [K02939]
RPL9 (18590464): 50S ribosomal protein L9, chloroplastic [K02939]
EMB3136 (18586314): 50S ribosomal protein L10, chloroplastic [K02864]
PRPL11 (18605936): 50S ribosomal protein L11, chloroplastic [K02867]
MRPL11 (18610635): 54S ribosomal protein L19, mitochondrial [K02867]
18600775: 50S ribosomal protein L12, chloroplastic [K02935]
18603916: 50S ribosomal protein L7/L12 [K02935]
18607028: 50S ribosomal protein L7/L12 [K02935]
18610850: 50S ribosomal protein L7/L12 [K02935]
18611297: 50S ribosomal protein L7/L12 [K02935]
18592724: 50S ribosomal protein L13 [K02871]
EMB1473 (18594367): 50S ribosomal protein L13, chloroplastic [K02871]
18600955: 50S ribosomal protein L13 [K02871]
18596470: 50S ribosomal protein HLP, mitochondrial [K02874]
18610030: 50S ribosomal protein HLP, mitochondrial [K02874]
rpl14 (9978155): ribosomal protein L14 [K02874]
18608457: 50S ribosomal protein L15 [K02876]
RPL15 (18609251): 50S ribosomal protein L15, chloroplastic [K02876]
rpl16 (9978156): ribosomal protein L16 [K02878]
108661998: 50S ribosomal protein L17-like [K02879]
18599633: 50S ribosomal protein L17, chloroplastic [K02879]
18611816: 50S ribosomal protein L17 [K02879]
18585717: 50S ribosomal protein L18 [K02881]
18589155: 50S ribosomal protein L18, chloroplastic [K02881]
18602991: uncharacterized LOC18602991 [K02881]
18610267: 50S ribosomal protein L18 [K02881]
18604972: 50S ribosomal protein L19, chloroplastic [K02884]
18606182: 50S ribosomal protein L19-1, chloroplastic [K02884]
18595515: 50S ribosomal protein L20 [K02887]
rpl20 (9978142): ribosomal protein L20 [K02887]
RPL21C (18592951): 50S ribosomal protein L21, chloroplastic [K02888]
NFD1 (18596847): 50S ribosomal protein L21, mitochondrial [K02888]
18598444: 50S ribosomal protein L22 [K02890]
18611567: uncharacterized LOC18611567 [K02892]
rpl23 (9978160): ribosomal protein L23 [K02892]
rpl23 (9978202): ribosomal protein L23 [K02892]
RPL24 (18593699): 50S ribosomal protein L24, chloroplastic [K02895]
18613306: 50S ribosomal protein L24 [K02895]
18606798: 50S ribosomal protein L25 [K02897]
18611079: 50S ribosomal protein L25 [K02897]
18591385: 50S ribosomal protein L27 [K02899]
RPL27 (18601030): 50S ribosomal protein L27, chloroplastic [K02899]
18586917: 50S ribosomal protein L28, chloroplastic [K02902]
18587627: uncharacterized LOC18587627 [K02902]
18603267: 50S ribosomal protein L28, chloroplastic [K02902]
18611561: 50S ribosomal protein L29, chloroplastic [K02904]
18593442: 50S ribosomal protein L30 [K02907]
EMB2184 (18591423): 50S ribosomal protein L31, chloroplastic [K02909]
18610355: uncharacterized LOC18610355 [K02911]
rpl32 (9978186): ribosomal protein L32 [K02911]
LOC18603407 (18603407): 50S ribosomal protein L33 [K02913]
rpl33 (9978140): ribosomal protein L33 [K02913]
18596156: uncharacterized LOC18596156 [K02914]
18596711: 50S ribosomal protein L34, chloroplastic [K02914]
PRPL35 (18589029): 50S ribosomal protein L35, chloroplastic [K02916]
18588768: uncharacterized LOC18588768 [K02919]
rpl36 (9978153): ribosomal protein L36 [K02919]
18592110: 39S ribosomal protein L41-A, mitochondrial [K17422]
18602360: 54S ribosomal protein L51, mitochondrial [K17424]
18600350: 39S ribosomal protein L45, mitochondrial [K17426]
DECOY (18614070): 54S ribosomal protein L17, mitochondrial [K17427]
18603851: 39S ribosomal protein L47, mitochondrial [K17428]
18591518: uncharacterized LOC18591518 [K17434]
18600938: 54S ribosomal protein L37, mitochondrial [K17435]
18606360: peptidyl-tRNA hydrolase ICT1, mitochondrial [K15033; EC 3.1.1.29]
PSRP5 (18598715): 50S ribosomal protein 5, chloroplastic [K19034]
18591900: 50S ribosomal protein 6, chloroplastic [K19035]
